EMBL GEMs Marmoricola aequoreus NRRL B 24464, a genome-scale metabolic model of Marmoricola aequoreus NRRL B 24464: subsystems with one or two reactions
The model file names no subsystems; reactions are grouped by the subsystem or pathway that their identifiers have in BiGG, VMH, KEGG or MetaCyc, so a group may be only a fragment of its pathway.

Aromatic Acid Breakdown
1. HPA permease
   H+ [periplasm] + 3 Hydroxyphenylacetic acid [periplasm] → H+ [cytosol] + 3 Hydroxyphenylacetic acid [cytosol]
   Genes: WP_084596536.1
2. HPA monooxygenase, EC 1.14.14.9
   H+ + NADH + O2 + 3 Hydroxyphenylacetic acid → H2O + NAD+ + 3-4-Dihydroxyphenylacetate  (cytosol)
   Genes: WP_036195679.1 and WP_084597177.1

Benzoate degradation
1. 3-oxoadipyl-CoA thiolase, EC 2.3.1.174
   CoA + 3-Oxoadipyl-CoA → Acetyl-CoA + Succinyl-CoA  (cytosol)
   Genes: WP_030484429.1

Aminosugars metabolism
1. Phosphoacetylglucosamine mutase, EC 5.4.2.3
   N-Acetyl-D-glucosamine 6-phosphate ⇌ N-Acetyl-D-glucosamine 1-phosphate  (cytosol)
   Genes: WP_030482950.1

Nucleotide Metabolism
1. Adenylate kinase (Inorganic triphosphate), EC 2.7.4.3
   AMP + Inorganic triphosphate ⇌ ADP + Diphosphate  (cytosol)
   Genes: WP_030483012.1
2. CTP synthase  NH3, EC 6.3.4.2
   ATP + Ammonium + UTP → ADP + CTP + 2 H+ + Phosphate  (cytosol)
   Genes: WP_030484532.1

Nucleotides
1. Adenylate kinase (d form)
   DAMP + DATP ⇌ 2 DADP  (cytosol)
   Genes: WP_030483012.1
2. Sulfate adenylyltransferase, EC 2.7.7.4
   ATP + H+ + Sulfate → Adenosine 5'-phosphosulfate + Diphosphate  (cytosol)
   Genes: WP_030484794.1 and WP_030484795.1

Purine synthesis
1. Adenosine kinase
   Adenosine + GTP → AMP + GDP + H+  (cytosol)
   Genes: WP_030484035.1
2. Adenosine kinase
   Adenosine + DGTP → AMP + DGDP + H+  (cytosol)
   Genes: WP_030484035.1

Transport of unknown mechanism
1. Acetamide transport, extracellular
   Acetamide [extracellular space] ⇌ Acetamide [cytosol]

IMP Biosynthesis
1. Phosphoribosylaminoimidazole carboxylase, EC 4.1.1.21
   5-amino-1-(5-phospho-D-ribosyl)imidazole + CO2 ⇌ 5-amino-1-(5-phospho-D-ribosyl)imidazole-4-carboxylate + H+  (cytosol)
   Genes: (WP_030484967.1 and WP_030485016.1) or (WP_030485015.1 and WP_030485016.1)

Ubiquinone Biosynthesis
1. S-adenosylmethione:2-demthylmenaquinone methyltransferase (menaquinone 8)
   2-Demethylmenaquinone 8 + S-Adenosyl-L-methionine + H+ → S-Adenosyl-L-homocysteine + Menaquinol 8  (cytosol)
   Genes: WP_030483132.1

ATP-driven transport
1. L-arginine transport via ABC system, EC 3.6.3.21
   ATP [cytosol] + H2O [cytosol] + L-Arginine [extracellular space] → ADP [cytosol] + L-Arginine [cytosol] + H+ [cytosol] + Phosphate [cytosol]
   Genes: WP_030483732.1 and WP_030483733.1 and WP_030483734.1

Glycine, serine and threonine metabolism
1. Betaine-aldehyde dehydrogenase, EC 1.2.1.8
   Betaine aldehyde + H2O + NAD+ → Glycine betaine + 2 H+ + NADH  (cytosol)
   Genes: WP_030483436.1
2. Glycine-cleavage complex, EC 1.4.4.2
   Glycine + H+ + Lipoylprotein → CO2 + S Aminomethyldihydrolipoylprotein  (cytosol)
   Genes: WP_030484412.1

Alternate Carbon and Nitrogen source, Amines and Polyamines Metabolism
1. Betaine-aldehyde dehydrogenase, EC 1.2.1.8
   Betaine aldehyde + H2O + NADP+ → Glycine betaine + 2 H+ + NADPH  (cytosol)
   Genes: WP_030483436.1
2. CHOLINE-SULFATASE-RXN, EC 3.1.6.6
   H2O + Choline sulfate → Choline + H+ + Sulfate  (cytosol)
   Genes: WP_084596582.1

Butanoate metabolism
1. R R  butanediol dehydrogenase, EC 1.1.1.4
   NAD+ + R R 2 3 Butanediol ⇌ H+ + NADH + R Acetoin  (cytosol)
   Genes: WP_030484349.1
2. HCO3 equilibration reaction, EC 4.2.1.1
   CO2 + H2O ⇌ H+ + Bicarbonate  (cytosol)
   Genes: WP_030484934.1 (can also be spontaneous)

Nitrogen metabolism
1. Carbamate kinase, EC 2.7.2.2
   ATP + CO2 + Ammonium ⇌ ADP + Carbamoyl phosphate + 2 H+  (cytosol)
   Genes: WP_030482983.1
2. GLYCL 2, EC 2.1.2.10
   CO2 + 5,10-Methylenetetrahydrofolate + NADH + Ammonium → Glycine + NAD+ + 5,6,7,8-Tetrahydrofolate  (cytosol)
   Genes: WP_030483999.1

Cellulose Metabolism
1. Celluase
   2 H2O + Cellulose (n=6 repeating units) → 3 Cellobiose  (cytosol)

Transport, ABC system
1. Choline sulfate ABC transporter
   ATP [cytosol] + H2O [cytosol] + Choline sulfate [periplasm] → ADP [cytosol] + H+ [cytosol] + Phosphate [cytosol] + Choline sulfate [cytosol]
   Genes: WP_030483726.1 and WP_030483728.1 and WP_051706337.1

cyanophycin metabolism
1. Cyanophycinase
   2 H2O + Cyanophycin (multi-Larginyl-poli [L--aspartic acid]) polimer (n+2) → L-Arginine + L-Aspartate + Cyanophycin (multi-Larginyl-poli [L--aspartic acid]) polimer (n)  (cytosol)
   Genes: WP_036195023.1
2. Cyanophycin sinthetase
   L-Arginine + L-Aspartate + 2 ATP + Cyanophycin (multi-Larginyl-poli [L--aspartic acid]) polimer (n) → 2 ADP + 2 H+ + 2 Phosphate + Cyanophycin (multi-Larginyl-poli [L--aspartic acid]) polimer (n+2)  (cytosol)
   Genes: WP_084596929.1

Folate biosynthesis
1. Dihydroneopterin aldolase
   Dihydroneopterin → Glycolaldehyde + 2 Amino 4 hydroxy 6 hydroxymethyl 7 8 dihydropteridine  (cytosol)
2. PABB, EC 2.6.1.85
   Chorismate + Ammonium → 4-amino-4-deoxychorismate + H2O  (cytosol)
   Genes: WP_030483810.1

UTP/CTP de novo Synthesis
1. DHORD3, EC 1.3.3.1
   (S)-Dihydroorotate + Menaquinone 6 ⇌ Orotate + Menaquinol 6  (cytosol)
   Genes: WP_030485914.1

Phenylacetyl-CoA pathway
1. 1,2-Dihydroxy-1,2-dihydrophenylacetyl-CoA Hydratase/Isomerase/Ketothiolase complex
   CoA + 2 H2O + 1,2-Dihydroxy-1,2-dihydrophenylacetyl-CoA → (3S)-3-Hydroxyadipyl-CoA + Acetyl-CoA + H+ + H2  (cytosol)
   Genes: WP_030484429.1 and WP_030484710.1 and WP_030485035.1

Riboflavin metabolism
1. GTP cyclohydrolase II
   GTP + 3 H2O → Formate + 2 H+ + Diphosphate + 2 5 Diamino 6 hydroxy 4 5 phosphoribosylamino pyrimidine  (cytosol)
   Genes: WP_051706654.1
2. Diaminohydroxyphosphoribosylaminopyrimidine deaminase
   H+ + H2O + 2 5 Diamino 6 hydroxy 4 5 phosphoribosylamino pyrimidine → 5-Amino-6-(5'-phosphoribosylamino)uracil + Ammonium  (cytosol)
   Genes: WP_030484588.1

Fatty acid synthesis
1. Fatty acid biosynthesis (n-C20:0)
   3 H+ + Malonyl-[acyl-carrier protein] + 2 NADPH + Octadecanoyl-ACP (n-C18:0ACP) → Acyl carrier protein + CO2 + H2O + 2 NADP+ + Eicosanoyl-ACP (n-C20:0)  (cytosol)

Methane metabolism
1. Formate dehydrogenase, EC 1.2.1.2
   Formate + NAD+ → CO2 + NADH  (cytosol)
   Genes: WP_036195060.1 and WP_051706776.1

Wood Ljungadhl Pathway
1. Formate Dehydrogenase(Ferredoxin dependent)
   CO2 + H+ + Ferredoxin (reduced form 4:2) → Formate + Ferredoxin (oxidized form 4:2)  (cytosol)
   Genes: WP_030482369.1

Respiratory chain
1. FRDO, EC 1.18.1.2
   NADP+ + Reduced ferredoxin ⇌ H+ + NADPH + Oxidized ferredoxin  (cytosol)
   Genes: WP_030483099.1 and WP_084596578.1
2. LDH D1
   D-Lactate + Menaquinone 6 → Pyruvate + Menaquinol 6  (cytosol)
   Genes: WP_030483043.1

One carbon pool by folate
1. Glycine cleavage complex, EC 2.1.2.10
   5,6,7,8-Tetrahydrofolate + S Aminomethyldihydrolipoylprotein → 5,10-Methylenetetrahydrofolate + Ammonium + Dihydrolipolprotein  (cytosol)
   Genes: WP_030483442.1 or WP_030484024.1

Glucan Metabolism
1. Glucan hydrolysis by beta-1,4- and beta-1,3 glucosidase
   3 H2O + Beta-1,3/1,4-glucan (Barley, n=4, Glc beta1->3,4 Glc) → 4 D-Glucose  (cytosol)
   Genes: WP_084596773.1
2. Glucan hydrolysis by beta-1,4- and beta-1,3 glucosidase
   5 H2O + Beta-1,3/1,4-glucan (Barley, n=6, Glc beta1->3,4 Glc) → 6 D-Glucose  (cytosol)
   Genes: WP_084596773.1

Glyoxylate and dicarboxylate metabolism
1. Glycolate oxidase, EC 1.1.3.15
   Glycolate + O2 → Glyoxylate + Hydrogen peroxide  (cytosol)
   Genes: WP_030483722.1 or WP_051706914.1 or (WP_030484291.1 and WP_051706601.1 and WP_084596931.1)
2. Glyoxylate oxidase
   Glyoxylate + H2O + NAD+ → 2 H+ + NADH + Oxalate  (cytosol)
   Genes: WP_030485030.1

Glyoxylate Metabolism
1. Glycerate kinase, EC 2.7.1.31
   ATP + (R)-Glycerate → 3-Phospho-D-glycerate + ADP + H+  (cytosol)
   Genes: WP_030484032.1
2. Glycolate dehydrogenase (NAD), EC 1.1.1.79
   Glyoxylate + H+ + NADH → Glycolate + NAD+  (cytosol)
   Genes: WP_030483378.1

Calvin cycle/Pentose phosphate pathway
1. Glyoxalase I; Ni-dependent, EC 4.4.1.5
   (R)-S-Lactoylglutathione ⇌ Reduced glutathione + Methylglyoxal  (cytosol)

Glutathione metabolism
1. Glutathione peridoxase, EC 1.11.1.9
   2 Reduced glutathione + Hydrogen peroxide → Oxidized glutathione + 2 H2O  (cytosol)
   Genes: WP_030482755.1

Putative Transporters
1. 3-hydroxycinnamic acid transport via proton symport, reversible
   3-hydroxycinnamic acid [extracellular space] + H+ [extracellular space] ⇌ 3-hydroxycinnamic acid [cytosol] + H+ [cytosol]
   Genes: WP_030483356.1

Tyrosine metabolism
1. 2-hydroxyhepta-2,4-diene-1,7-dioate isomerase
   2-Hydroxyhepta-2-4-dienedioate ⇌ 2-Oxohept-3-ene-1,7-dioate  (cytosol)
   Genes: WP_030482476.1 or WP_030484841.1

Terpenoid backbone biosynthesis
1. Hydroxymethylglutaryl-CoA lyase, EC 4.1.3.4
   Hydroxymethylglutaryl CoA → Acetoacetate + Acetyl-CoA  (cytosol)
   Genes: WP_030483460.1

Channel-type facilitator
1. Potassium transport out via proton antiport
   Potassium [cytosol] + H+ [extracellular space] → H+ [cytosol] + Potassium [extracellular space]
   Genes: WP_030485276.1 or WP_030485279.1 or WP_036195818.1 or WP_036195821.1
2. Nitrite transport, extracellular
   Nitrite [cytosol] → Nitrite [extracellular space]
   Genes: WP_051706705.1

Laminarine Metabolism
1. Laminaribiase
   H2O + Laminaribiose → 2 D-Glucose  (cytosol)
   Genes: WP_084596773.1

Inositol phosphate metabolism
1. Myo Inositol 1 phosphate synthase, EC 5.5.1.4
   D-Glucose 6-phosphate → 1D-myo-Inositol 1-phosphate  (cytosol)
   Genes: WP_030483661.1 or WP_051706007.1

1 2 Propanediol Catabolism
1. Methylmalonate-semialdehyde dehydrogenase (propanol), EC 1.2.1.87
   CoA + NAD+ + Propanal ⇌ H+ + NADH + Propanoyl-CoA  (cytosol)
   Genes: WP_030483363.1

Inositol Metabolism
1. Methylmalonate-semialdehyde dehydrogenase (malonic semialdehyde), EC 1.2.1.27
   CoA + Malonate semialdehyde + NAD+ → Acetyl-CoA + CO2 + NADH  (cytosol)
   Genes: WP_030483363.1

Sugar Metabolism
1. MOTS
   Maltoheptaose → Maltooligosyltrehalose  (cytosol)
   Genes: WP_030483760.1
2. MOTH
   H2O + Maltooligosyltrehalose → Maltopentaose + Trehalose  (cytosol)
   Genes: WP_030483759.1

NAD Metabolism
1. Nicotinate-mononucleotide adenylyltransferase, EC 6.3.5.1
   ATP + Deamino-NAD+ + L-Glutamine + H2O → AMP + L-Glutamate + H+ + NAD+ + Diphosphate  (cytosol)
   Genes: WP_030486002.1
2. Nicotinamide ribonucleotide phosphohydrolase, EC 3.1.3.5
   H2O + NMN → Phosphate + N Ribosylnicotinamide C11H15N2O5  (cytosol)

Nicotinate and nicotinamide metabolism
1. NAPRTase, EC 2.4.2.11
   H+ + Nicotinate + 5-Phospho-alpha-D-ribose 1-diphosphate → Nicotinate D-ribonucleotide + Diphosphate  (cytosol)
   Genes: WP_084597209.1

Purine metabolism
1. Nucleoside diphosphate kinase  ATPIDP, EC 2.7.4.6
   ATP + IDP → ADP + ITP  (cytosol)
   Genes: WP_030485266.1

Other
1. Ammomnium proton dissociation
   H+ + Ammonia ⇌ Ammonium  (cytosol)
   Genes: none (spontaneous)

Biomass and maintenance functions
1. Nucleoside-triphosphatase (ATP), EC 3.6.4.9
   ATP + H2O → ADP + H+ + Phosphate  (cytosol)
   Genes: WP_030482741.1 or WP_030483883.1 or WP_036195201.1
2. ATP maintenance requirement, EC 3.6.1.15, 3.6.1.3, 3.6.1.5
   ATP + H2O → ADP + H+ + Phosphate  (cytosol)
   Genes: none (spontaneous)

Gluconeogenesis
1. Pyruvate dehydrogenase (lipoamide), EC 1.2.4.1
   H+ + Pyruvate + Lipoamide → CO2 + S-Acetyldihydrolipoamide  (cytosol)
   Genes: WP_030483387.1 or WP_030484017.1 or (WP_030483827.1 and WP_030483828.1)
2. Pyruvate dehydrogenase (dihydrolipoamide) reversible, EC 2.3.1.12
   CoA + S-Acetyldihydrolipoamide ⇌ Acetyl-CoA + Dihydrolipoamide  (cytosol)

Phenylalanine metabolism
1. Phenylacetyl-CoA oxygenase/reductase
   H2 + O2 + Phenylacetyl-CoA → 1,2-Dihydroxy-1,2-dihydrophenylacetyl-CoA  (cytosol)
   Genes: WP_030485977.1 and WP_030485980.1 and WP_051707279.1 and WP_051707280.1 and WP_084597351.1

Respiration
1. Polyphosphate kinase
   ATP + Diphosphate → ADP + Inorganic triphosphate  (cytosol)
   Genes: WP_030484107.1 or WP_084597126.1
2. Polyphosphate kinase
   ATP + Phosphate → ADP + Diphosphate  (cytosol)
   Genes: WP_030484107.1

CoA Biosynthesis
1. 4'-Phosphopantothenate:L-cysteine ligase, EC 6.3.2.5
   D-4'-Phosphopantothenate + ATP + L-Cysteine → N-((R)-4-Phosphopantothenoyl)-L-cysteine + AMP + H+ + Diphosphate  (cytosol)
   Genes: WP_051707237.1

Vitamin B6 metabolism
1. Pyridoxine oxidase, EC 1.4.3.5
   O2 + Pyridoxine → Hydrogen peroxide + Pyridoxal  (cytosol)
   Genes: WP_030485549.1

Pyridoxine Metabolism
1. Pyridoxal oxidase, EC 1.4.3.5
   2 Hydrogen peroxide + Pyridoxamine → 2 H2O + Ammonium + 0.5 O2 + Pyridoxal  (cytosol)
   Genes: WP_030485549.1

Secondary transporters
1. D sorbitol transport in via proton symport
   H+ [extracellular space] + D-Sorbitol [extracellular space] → H+ [cytosol] + D-Sorbitol [cytosol]

Cofactor Metabolism
1. SHCHCS
   Isochorismate + Succinic semialdehyde → 2-Succinyl-6-hydroxy-2,4-cyclohexadiene-1-carboxylate + Pyruvate  (cytosol)
   Genes: WP_030483138.1
2. SHCHF2
   Fe2+ + Sirohydrochlorin 2 → 2 H+ + Siroheme  (cytosol)
   Genes: WP_084596933.1

Alanine, aspartate and glutamate metabolism
1. Serine-pyruvate aminotransferase, EC 2.6.1.51
   Pyruvate + L-Serine ⇌ L-Alanine + Hydroxypyruvate  (cytosol)
   Genes: WP_030485989.1

Oxidoreduction of electron transfer metabolites
1. Succinyl-coA reductase (NADPH), EC 1.2.1.76
   H+ + NADPH + Succinyl-CoA ⇌ CoA + NADP+ + Succinic semialdehyde  (cytosol)
   Genes: WP_030482408.1

SUC transport
1. Sucrose transport in via ABC transport
   ATP [cytosol] + H2O [cytosol] + Sucrose [extracellular space] → ADP [cytosol] + H+ [cytosol] + Phosphate [cytosol] + Sucrose [cytosol]

Cofactor and Prosthetic Group Metabolism
1. Hydrogen peroxide reductase (thioredoxin), EC 1.11.1.16
   Hydrogen peroxide + Reduced thioredoxin → 2 H2O + Oxidized thioredoxin  (cytosol)
   Genes: (WP_030483147.1 and WP_030484853.1) or (WP_030483649.1 and WP_030484853.1) or (WP_030484853.1 and WP_051706167.1)

Thiamine metabolism
1. Thiaminase, EC 3.5.99.2
   H2O + Thiamin → 4-Amino-5-hydroxymethyl-2-methylpyrimidine + 4-Methyl-5-(2-hydroxyethyl)-thiazole + H+  (cytosol)

Tryptophan metabolism
1. Tryptophan transaminase, EC 2.6.1.27
   2-Oxoglutarate + L-Tryptophan ⇌ L-Glutamate + Indolepyruvate  (cytosol)
   Genes: WP_030482494.1 or WP_030483876.1

Aminosugar metabolism
1. UDP-N-acetyl-D-glucosamine 2-epimerase (Hydrolysis), EC 5.1.3.7
   H2O + UDP-N-acetyl-D-glucosamine → N-Acetyl-D-mannosamine + H+ + UDP  (cytosol)
   Genes: WP_030482972.1